LOC_Os04g32790 targets (part 8 of 11)
Oryza sativa Japonica Group, PlantRegMap

Genes with the motif in their promoter, continued:
LOC_Os07g40070, LOC_Os07g40090, LOC_Os07g40100, LOC_Os07g40110, LOC_Os07g40120, LOC_Os07g40130, LOC_Os07g40140, LOC_Os07g40200, LOC_Os07g40224, LOC_Os07g40230, LOC_Os07g40310, LOC_Os07g40320, LOC_Os07g40340, LOC_Os07g40350, LOC_Os07g40370, LOC_Os07g40390, LOC_Os07g40404, LOC_Os07g40470, LOC_Os07g40510, LOC_Os07g40520, LOC_Os07g40530, LOC_Os07g40550, LOC_Os07g40600, LOC_Os07g40620, LOC_Os07g40670,
LOC_Os07g40700, LOC_Os07g40730, LOC_Os07g40740, LOC_Os07g40750, LOC_Os07g40760, LOC_Os07g40790, LOC_Os07g40800, LOC_Os07g40820, LOC_Os07g40840, LOC_Os07g40920, LOC_Os07g40930, LOC_Os07g41014, LOC_Os07g41080, LOC_Os07g41120, LOC_Os07g41140, LOC_Os07g41150, LOC_Os07g41170, LOC_Os07g41180, LOC_Os07g41190, LOC_Os07g41210, LOC_Os07g41220, LOC_Os07g41260, LOC_Os07g41320, LOC_Os07g41330, LOC_Os07g41360,
LOC_Os07g41370, LOC_Os07g41380, LOC_Os07g41390, LOC_Os07g41420, LOC_Os07g41460, LOC_Os07g41540, LOC_Os07g41550, LOC_Os07g41560, LOC_Os07g41564, LOC_Os07g41570, LOC_Os07g41580, LOC_Os07g41620, LOC_Os07g41630, LOC_Os07g41680, LOC_Os07g41710, LOC_Os07g41730, LOC_Os07g41750, LOC_Os07g41780, LOC_Os07g41800, LOC_Os07g41830, LOC_Os07g41840, LOC_Os07g41950, LOC_Os07g41970, LOC_Os07g41990, LOC_Os07g42080,
LOC_Os07g42104, LOC_Os07g42140, LOC_Os07g42150, LOC_Os07g42160, LOC_Os07g42170, LOC_Os07g42200, LOC_Os07g42270, LOC_Os07g42280, LOC_Os07g42300, LOC_Os07g42310, LOC_Os07g42324, LOC_Os07g42354, LOC_Os07g42390, LOC_Os07g42395, LOC_Os07g42400, LOC_Os07g42450, LOC_Os07g42470, LOC_Os07g42500, LOC_Os07g42540, LOC_Os07g42550, LOC_Os07g42560, LOC_Os07g42570, LOC_Os07g42580, LOC_Os07g42600, LOC_Os07g42610,
LOC_Os07g42620, LOC_Os07g42632, LOC_Os07g42670, LOC_Os07g42714, LOC_Os07g42760, LOC_Os07g42770, LOC_Os07g42800, LOC_Os07g42820, LOC_Os07g42834, LOC_Os07g42880, LOC_Os07g42895, LOC_Os07g42950, LOC_Os07g42970, LOC_Os07g42994, LOC_Os07g43010, LOC_Os07g43030, LOC_Os07g43060, LOC_Os07g43070, LOC_Os07g43080, LOC_Os07g43140, LOC_Os07g43160, LOC_Os07g43180, LOC_Os07g43190, LOC_Os07g43200, LOC_Os07g43220,
LOC_Os07g43230, LOC_Os07g43260, LOC_Os07g43270, LOC_Os07g43290, LOC_Os07g43360, LOC_Os07g43390, LOC_Os07g43440, LOC_Os07g43450, LOC_Os07g43490, LOC_Os07g43500, LOC_Os07g43510, LOC_Os07g43530, LOC_Os07g43540, LOC_Os07g43604, LOC_Os07g43610, LOC_Os07g43660, LOC_Os07g43690, LOC_Os07g43750, LOC_Os07g43820, LOC_Os07g43830, LOC_Os07g43840, LOC_Os07g43850, LOC_Os07g43860, LOC_Os07g43900, LOC_Os07g43910,
LOC_Os07g43925, LOC_Os07g43970, LOC_Os07g43980, LOC_Os07g44004, LOC_Os07g44050, LOC_Os07g44100, LOC_Os07g44170, LOC_Os07g44190, LOC_Os07g44260, LOC_Os07g44299, LOC_Os07g44350, LOC_Os07g44360, LOC_Os07g44390, LOC_Os07g44410, LOC_Os07g44470, LOC_Os07g44550, LOC_Os07g44560, LOC_Os07g44570, LOC_Os07g44630, LOC_Os07g44640, LOC_Os07g44650, LOC_Os07g44700, LOC_Os07g44730, LOC_Os07g44740, LOC_Os07g44790,
LOC_Os07g44800, LOC_Os07g44810, LOC_Os07g44850, LOC_Os07g44930, LOC_Os07g44940, LOC_Os07g44950, LOC_Os07g44990, LOC_Os07g45000, LOC_Os07g45010, LOC_Os07g45080, LOC_Os07g45100, LOC_Os07g45120, LOC_Os07g45140, LOC_Os07g45160, LOC_Os07g45170, LOC_Os07g45194, LOC_Os07g45195, LOC_Os07g45210, LOC_Os07g45250, LOC_Os07g45260, LOC_Os07g45280, LOC_Os07g45290, LOC_Os07g45300, LOC_Os07g45310, LOC_Os07g45320,
LOC_Os07g45330, LOC_Os07g45350, LOC_Os07g45360, LOC_Os07g45370, LOC_Os07g45439, LOC_Os07g45470, LOC_Os07g45490, LOC_Os07g45560, LOC_Os07g45680, LOC_Os07g45720, LOC_Os07g45730, LOC_Os07g45770, LOC_Os07g45780, LOC_Os07g45800, LOC_Os07g45810, LOC_Os07g45830, LOC_Os07g45840, LOC_Os07g45860, LOC_Os07g45920, LOC_Os07g45970, LOC_Os07g45980, LOC_Os07g46030, LOC_Os07g46039, LOC_Os07g46080, LOC_Os07g46130,
LOC_Os07g46150, LOC_Os07g46160, LOC_Os07g46240, LOC_Os07g46300, LOC_Os07g46340, LOC_Os07g46360, LOC_Os07g46370, LOC_Os07g46420, LOC_Os07g46440, LOC_Os07g46450, LOC_Os07g46470, LOC_Os07g46480, LOC_Os07g46500, LOC_Os07g46510, LOC_Os07g46540, LOC_Os07g46610, LOC_Os07g46620, LOC_Os07g46660, LOC_Os07g46680, LOC_Os07g46690, LOC_Os07g46700, LOC_Os07g46720, LOC_Os07g46730, LOC_Os07g46740, LOC_Os07g46750,
LOC_Os07g46760, LOC_Os07g46770, LOC_Os07g46800, LOC_Os07g46810, LOC_Os07g46920, LOC_Os07g47180, LOC_Os07g47194, LOC_Os07g47280, LOC_Os07g47290, LOC_Os07g47300, LOC_Os07g47340, LOC_Os07g47350, LOC_Os07g47370, LOC_Os07g47380, LOC_Os07g47410, LOC_Os07g47420, LOC_Os07g47470, LOC_Os07g47480, LOC_Os07g47520, LOC_Os07g47530, LOC_Os07g47560, LOC_Os07g47570, LOC_Os07g47580, LOC_Os07g47590, LOC_Os07g47640,
LOC_Os07g47670, LOC_Os07g47700, LOC_Os07g47710, LOC_Os07g47720, LOC_Os07g47780, LOC_Os07g47790, LOC_Os07g47800, LOC_Os07g47900, LOC_Os07g47910, LOC_Os07g48000, LOC_Os07g48070, LOC_Os07g48190, LOC_Os07g48210, LOC_Os07g48244, LOC_Os07g48300, LOC_Os07g48320, LOC_Os07g48330, LOC_Os07g48340, LOC_Os07g48350, LOC_Os07g48420, LOC_Os07g48440, LOC_Os07g48470, LOC_Os07g48480, LOC_Os07g48570, LOC_Os07g48610,
LOC_Os07g48640, LOC_Os07g48690, LOC_Os07g48700, LOC_Os07g48720, LOC_Os07g48750, LOC_Os07g48790, LOC_Os07g48820, LOC_Os07g48840, LOC_Os07g48850, LOC_Os07g48880, LOC_Os07g48890, LOC_Os07g48910, LOC_Os07g48950, LOC_Os07g48960, LOC_Os07g49050, LOC_Os07g49070, LOC_Os07g49090, LOC_Os07g49110, LOC_Os07g49130, LOC_Os07g49150, LOC_Os07g49180, LOC_Os07g49220, LOC_Os07g49230, LOC_Os07g49250, LOC_Os07g49260,
LOC_Os07g49290, LOC_Os07g49300, LOC_Os07g49390, LOC_Os07g49410, LOC_Os07g49460, LOC_Os07g49510, LOC_Os07g49520, LOC_Os07g49530, LOC_Os08g01130, LOC_Os08g01210, LOC_Os08g01230, LOC_Os08g01274, LOC_Os08g01280, LOC_Os08g01320, LOC_Os08g01460, LOC_Os08g01510, LOC_Os08g01540, LOC_Os08g01570, LOC_Os08g01600, LOC_Os08g01610, LOC_Os08g01620, LOC_Os08g01630, LOC_Os08g01650, LOC_Os08g01660, LOC_Os08g01680,
LOC_Os08g01770, LOC_Os08g01794, LOC_Os08g01840, LOC_Os08g01859, LOC_Os08g01870, LOC_Os08g01890, LOC_Os08g01900, LOC_Os08g01930, LOC_Os08g01980, LOC_Os08g02020, LOC_Os08g02030, LOC_Os08g02080, LOC_Os08g02130, LOC_Os08g02140, LOC_Os08g02150, LOC_Os08g02190, LOC_Os08g02200, LOC_Os08g02260, LOC_Os08g02340, LOC_Os08g02354, LOC_Os08g02370, LOC_Os08g02380, LOC_Os08g02390, LOC_Os08g02400, LOC_Os08g02410,
LOC_Os08g02530, LOC_Os08g02560, LOC_Os08g02570, LOC_Os08g02590, LOC_Os08g02600, LOC_Os08g02610, LOC_Os08g02640, LOC_Os08g02650, LOC_Os08g02660, LOC_Os08g02680, LOC_Os08g02690, LOC_Os08g02720, LOC_Os08g02800, LOC_Os08g02840, LOC_Os08g02850, LOC_Os08g02900, LOC_Os08g02904, LOC_Os08g02950, LOC_Os08g02960, LOC_Os08g02980, LOC_Os08g02990, LOC_Os08g03002, LOC_Os08g03030, LOC_Os08g03060, LOC_Os08g03120,
LOC_Os08g03180, LOC_Os08g03200, LOC_Os08g03230, LOC_Os08g03260, LOC_Os08g03280, LOC_Os08g03380, LOC_Os08g03390, LOC_Os08g03410, LOC_Os08g03430, LOC_Os08g03450, LOC_Os08g03460, LOC_Os08g03470, LOC_Os08g03500, LOC_Os08g03510, LOC_Os08g03520, LOC_Os08g03530, LOC_Os08g03540, LOC_Os08g03550, LOC_Os08g03570, LOC_Os08g03579, LOC_Os08g03590, LOC_Os08g03620, LOC_Os08g03710, LOC_Os08g03740, LOC_Os08g03760,
LOC_Os08g03780, LOC_Os08g03790, LOC_Os08g03800, LOC_Os08g03810, LOC_Os08g03820, LOC_Os08g03830, LOC_Os08g03860, LOC_Os08g03890, LOC_Os08g03910, LOC_Os08g03990, LOC_Os08g04110, LOC_Os08g04120, LOC_Os08g04150, LOC_Os08g04160, LOC_Os08g04170, LOC_Os08g04180, LOC_Os08g04200, LOC_Os08g04260, LOC_Os08g04270, LOC_Os08g04280, LOC_Os08g04290, LOC_Os08g04360, LOC_Os08g04390, LOC_Os08g04440, LOC_Os08g04480,
LOC_Os08g04490, LOC_Os08g04530, LOC_Os08g04580, LOC_Os08g04590, LOC_Os08g04600, LOC_Os08g04610, LOC_Os08g04640, LOC_Os08g04700, LOC_Os08g04720, LOC_Os08g04740, LOC_Os08g04760, LOC_Os08g04770, LOC_Os08g04800, LOC_Os08g04810, LOC_Os08g04830, LOC_Os08g04850, LOC_Os08g04870, LOC_Os08g04920, LOC_Os08g04939, LOC_Os08g04970, LOC_Os08g04990, LOC_Os08g05020, LOC_Os08g05090, LOC_Os08g05100, LOC_Os08g05140,
LOC_Os08g05260, LOC_Os08g05270, LOC_Os08g05280, LOC_Os08g05290, LOC_Os08g05300, LOC_Os08g05330, LOC_Os08g05420, LOC_Os08g05430, LOC_Os08g05460, LOC_Os08g05470, LOC_Os08g05480, LOC_Os08g05490, LOC_Os08g05530, LOC_Os08g05540, LOC_Os08g05550, LOC_Os08g05560, LOC_Os08g05610, LOC_Os08g05660, LOC_Os08g05720, LOC_Os08g05770, LOC_Os08g05790, LOC_Os08g05810, LOC_Os08g05820, LOC_Os08g05840, LOC_Os08g05880,
LOC_Os08g05900, LOC_Os08g05950, LOC_Os08g05970, LOC_Os08g05990, LOC_Os08g06040, LOC_Os08g06070, LOC_Os08g06130, LOC_Os08g06150, LOC_Os08g06160, LOC_Os08g06190, LOC_Os08g06200, LOC_Os08g06220, LOC_Os08g06230, LOC_Os08g06240, LOC_Os08g06260, LOC_Os08g06270, LOC_Os08g06330, LOC_Os08g06344, LOC_Os08g06360, LOC_Os08g06460, LOC_Os08g06474, LOC_Os08g06490, LOC_Os08g06520, LOC_Os08g06530, LOC_Os08g06560,
LOC_Os08g06580, LOC_Os08g06600, LOC_Os08g06620, LOC_Os08g06740, LOC_Os08g06770, LOC_Os08g06780, LOC_Os08g06810, LOC_Os08g06830, LOC_Os08g06840, LOC_Os08g06870, LOC_Os08g06880, LOC_Os08g06885, LOC_Os08g07000, LOC_Os08g07020, LOC_Os08g07040, LOC_Os08g07050, LOC_Os08g07140, LOC_Os08g07170, LOC_Os08g07300, LOC_Os08g07320, LOC_Os08g07450, LOC_Os08g07480, LOC_Os08g07490, LOC_Os08g07510, LOC_Os08g07520,
LOC_Os08g07530, LOC_Os08g07600, LOC_Os08g07640, LOC_Os08g07660, LOC_Os08g07670, LOC_Os08g07700, LOC_Os08g07790, LOC_Os08g07830, LOC_Os08g07840, LOC_Os08g07850, LOC_Os08g07880, LOC_Os08g08020, LOC_Os08g08040, LOC_Os08g08050, LOC_Os08g08080, LOC_Os08g08120, LOC_Os08g08150, LOC_Os08g08160, LOC_Os08g08170, LOC_Os08g08205, LOC_Os08g08230, LOC_Os08g08260, LOC_Os08g08310, LOC_Os08g08380, LOC_Os08g08400,
LOC_Os08g08420, LOC_Os08g08500, LOC_Os08g08530, LOC_Os08g08570, LOC_Os08g08630, LOC_Os08g08655, LOC_Os08g08740, LOC_Os08g08790, LOC_Os08g08810, LOC_Os08g08860, LOC_Os08g08890, LOC_Os08g08950, LOC_Os08g08980, LOC_Os08g09100, LOC_Os08g09110, LOC_Os08g09170, LOC_Os08g09180, LOC_Os08g09200, LOC_Os08g09210, LOC_Os08g09220, LOC_Os08g09320, LOC_Os08g09350, LOC_Os08g09360, LOC_Os08g09370, LOC_Os08g09400,
LOC_Os08g09420, LOC_Os08g09450, LOC_Os08g09510, LOC_Os08g09640, LOC_Os08g09650, LOC_Os08g09670, LOC_Os08g09680, LOC_Os08g09715, LOC_Os08g09780, LOC_Os08g09820, LOC_Os08g09830, LOC_Os08g09900, LOC_Os08g09920, LOC_Os08g09930, LOC_Os08g09990, LOC_Os08g10010, LOC_Os08g10050, LOC_Os08g10090, LOC_Os08g10100, LOC_Os08g10130, LOC_Os08g10150, LOC_Os08g10200, LOC_Os08g10210, LOC_Os08g10240, LOC_Os08g10244,
LOC_Os08g10250, LOC_Os08g10280, LOC_Os08g10290, LOC_Os08g10360, LOC_Os08g10380, LOC_Os08g10400, LOC_Os08g10410, LOC_Os08g10470, LOC_Os08g10560, LOC_Os08g10570, LOC_Os08g10608, LOC_Os08g10620, LOC_Os08g10630, LOC_Os08g10649, LOC_Os08g10700, LOC_Os08g10730, LOC_Os08g10740, LOC_Os08g10790, LOC_Os08g10810, LOC_Os08g10890, LOC_Os08g10930, LOC_Os08g11050, LOC_Os08g11060, LOC_Os08g11120, LOC_Os08g11170,
LOC_Os08g11240, LOC_Os08g11270, LOC_Os08g11290, LOC_Os08g11310, LOC_Os08g11410, LOC_Os08g11490, LOC_Os08g11520, LOC_Os08g11550, LOC_Os08g11590, LOC_Os08g11599, LOC_Os08g11760, LOC_Os08g11810, LOC_Os08g11890, LOC_Os08g11900, LOC_Os08g11920, LOC_Os08g11970, LOC_Os08g11980, LOC_Os08g12040, LOC_Os08g12059, LOC_Os08g12080, LOC_Os08g12100, LOC_Os08g12180, LOC_Os08g12220, LOC_Os08g12320, LOC_Os08g12350,
LOC_Os08g12630, LOC_Os08g12670, LOC_Os08g12680, LOC_Os08g12840, LOC_Os08g12850, LOC_Os08g12960, LOC_Os08g13000, LOC_Os08g13030, LOC_Os08g13060, LOC_Os08g13070, LOC_Os08g13090, LOC_Os08g13110, LOC_Os08g13170, LOC_Os08g13180, LOC_Os08g13240, LOC_Os08g13250, LOC_Os08g13300, LOC_Os08g13390, LOC_Os08g13400, LOC_Os08g13450, LOC_Os08g13469, LOC_Os08g13480, LOC_Os08g13490, LOC_Os08g13530, LOC_Os08g13580,
LOC_Os08g13600, LOC_Os08g13630, LOC_Os08g13670, LOC_Os08g13690, LOC_Os08g13710, LOC_Os08g13730, LOC_Os08g13740, LOC_Os08g13770, LOC_Os08g13780, LOC_Os08g13820, LOC_Os08g13840, LOC_Os08g13850, LOC_Os08g13890, LOC_Os08g13900, LOC_Os08g13920, LOC_Os08g13980, LOC_Os08g13990, LOC_Os08g14020, LOC_Os08g14050, LOC_Os08g14170, LOC_Os08g14180, LOC_Os08g14190, LOC_Os08g14220, LOC_Os08g14250, LOC_Os08g14270,
LOC_Os08g14300, LOC_Os08g14310, LOC_Os08g14350, LOC_Os08g14360, LOC_Os08g14370, LOC_Os08g14390, LOC_Os08g14420, LOC_Os08g14490, LOC_Os08g14550, LOC_Os08g14560, LOC_Os08g14580, LOC_Os08g14650, LOC_Os08g14720, LOC_Os08g14760, LOC_Os08g14770, LOC_Os08g14780, LOC_Os08g14790, LOC_Os08g14900, LOC_Os08g14920, LOC_Os08g14970, LOC_Os08g15000, LOC_Os08g15050, LOC_Os08g15070, LOC_Os08g15080, LOC_Os08g15090,
LOC_Os08g15170, LOC_Os08g15220, LOC_Os08g15230, LOC_Os08g15340, LOC_Os08g15370, LOC_Os08g15420, LOC_Os08g15430, LOC_Os08g15450, LOC_Os08g15460, LOC_Os08g15490, LOC_Os08g15560, LOC_Os08g15580, LOC_Os08g15600, LOC_Os08g15620, LOC_Os08g15670, LOC_Os08g15790, LOC_Os08g15830, LOC_Os08g15860, LOC_Os08g15920, LOC_Os08g15960, LOC_Os08g15970, LOC_Os08g16010, LOC_Os08g16020, LOC_Os08g16040, LOC_Os08g16050,
LOC_Os08g16130, LOC_Os08g16150, LOC_Os08g16170, LOC_Os08g16210, LOC_Os08g16350, LOC_Os08g16410, LOC_Os08g16420, LOC_Os08g16470, LOC_Os08g16570, LOC_Os08g16600, LOC_Os08g16610, LOC_Os08g16630, LOC_Os08g16670, LOC_Os08g16680, LOC_Os08g16700, LOC_Os08g16710, LOC_Os08g16720, LOC_Os08g16730, LOC_Os08g16740, LOC_Os08g16780, LOC_Os08g16800, LOC_Os08g16840, LOC_Os08g16850, LOC_Os08g16910, LOC_Os08g16930,
LOC_Os08g16950, LOC_Os08g17000, LOC_Os08g17060, LOC_Os08g17080, LOC_Os08g17110, LOC_Os08g17130, LOC_Os08g17140, LOC_Os08g17150, LOC_Os08g17170, LOC_Os08g17220, LOC_Os08g17270, LOC_Os08g17294, LOC_Os08g17320, LOC_Os08g17350, LOC_Os08g17430, LOC_Os08g17450, LOC_Os08g17530, LOC_Os08g17560, LOC_Os08g17600, LOC_Os08g17610, LOC_Os08g17630, LOC_Os08g17650, LOC_Os08g17655, LOC_Os08g17670, LOC_Os08g17680,
LOC_Os08g17770, LOC_Os08g17810, LOC_Os08g17830, LOC_Os08g17870, LOC_Os08g17880, LOC_Os08g17900, LOC_Os08g17920, LOC_Os08g17950, LOC_Os08g17990, LOC_Os08g18000, LOC_Os08g18030, LOC_Os08g18044, LOC_Os08g18060, LOC_Os08g18070, LOC_Os08g18079, LOC_Os08g18110, LOC_Os08g18140, LOC_Os08g18860, LOC_Os08g18870, LOC_Os08g18894, LOC_Os08g18900, LOC_Os08g18910, LOC_Os08g18970, LOC_Os08g18980, LOC_Os08g18990,
LOC_Os08g19000, LOC_Os08g19105, LOC_Os08g19110, LOC_Os08g19140, LOC_Os08g19230, LOC_Os08g19240, LOC_Os08g19270, LOC_Os08g19310, LOC_Os08g19320, LOC_Os08g19330, LOC_Os08g19410, LOC_Os08g19550, LOC_Os08g19610, LOC_Os08g19660, LOC_Os08g19790, LOC_Os08g19810, LOC_Os08g19820, LOC_Os08g19850, LOC_Os08g19880, LOC_Os08g19930, LOC_Os08g20010, LOC_Os08g20020, LOC_Os08g20100, LOC_Os08g20120, LOC_Os08g20280,
LOC_Os08g20300, LOC_Os08g20310, LOC_Os08g20359, LOC_Os08g20379, LOC_Os08g20420, LOC_Os08g20480, LOC_Os08g20492, LOC_Os08g20610, LOC_Os08g20630, LOC_Os08g20636, LOC_Os08g20644, LOC_Os08g20750, LOC_Os08g20937, LOC_Os08g21180, LOC_Os08g21280, LOC_Os08g21360, LOC_Os08g21370, LOC_Os08g21380, LOC_Os08g21450, LOC_Os08g21554, LOC_Os08g21660, LOC_Os08g21770, LOC_Os08g21869, LOC_Os08g21900, LOC_Os08g21920,
LOC_Os08g21940, LOC_Os08g21990, LOC_Os08g22012, LOC_Os08g22018, LOC_Os08g22020, LOC_Os08g22036, LOC_Os08g22054, LOC_Os08g22130, LOC_Os08g22200, LOC_Os08g22284, LOC_Os08g22300, LOC_Os08g22330, LOC_Os08g22354, LOC_Os08g22400, LOC_Os08g22540, LOC_Os08g22550, LOC_Os08g22560, LOC_Os08g22600, LOC_Os08g22740, LOC_Os08g22840, LOC_Os08g22852, LOC_Os08g22930, LOC_Os08g22950, LOC_Os08g22980, LOC_Os08g23030,
LOC_Os08g23060, LOC_Os08g23090, LOC_Os08g23100, LOC_Os08g23110, LOC_Os08g23150, LOC_Os08g23160, LOC_Os08g23189, LOC_Os08g23220, LOC_Os08g23240, LOC_Os08g23260, LOC_Os08g23370, LOC_Os08g23440, LOC_Os08g23460, LOC_Os08g23550, LOC_Os08g23580, LOC_Os08g23600, LOC_Os08g23670, LOC_Os08g23700, LOC_Os08g23730, LOC_Os08g23754, LOC_Os08g23780, LOC_Os08g23820, LOC_Os08g23880, LOC_Os08g23900, LOC_Os08g23910,
LOC_Os08g23960, LOC_Os08g23990, LOC_Os08g24070, LOC_Os08g24090, LOC_Os08g24110, LOC_Os08g24140, LOC_Os08g24160, LOC_Os08g24182, LOC_Os08g24190, LOC_Os08g24210, LOC_Os08g24330, LOC_Os08g24360, LOC_Os08g24370, LOC_Os08g24400, LOC_Os08g24500, LOC_Os08g24510, LOC_Os08g24550, LOC_Os08g24680, LOC_Os08g24700, LOC_Os08g24740, LOC_Os08g24760, LOC_Os08g24810, LOC_Os08g24920, LOC_Os08g24940, LOC_Os08g25040,
LOC_Os08g25060, LOC_Os08g25080, LOC_Os08g25090, LOC_Os08g25100, LOC_Os08g25230, LOC_Os08g25280, LOC_Os08g25340, LOC_Os08g25360, LOC_Os08g25380, LOC_Os08g25390, LOC_Os08g25410, LOC_Os08g25430, LOC_Os08g25450, LOC_Os08g25460, LOC_Os08g25470, LOC_Os08g25510, LOC_Os08g25560, LOC_Os08g25670, LOC_Os08g25680, LOC_Os08g25700, LOC_Os08g25710, LOC_Os08g25760, LOC_Os08g25780, LOC_Os08g25830, LOC_Os08g26030,
LOC_Os08g26060, LOC_Os08g26080, LOC_Os08g26160, LOC_Os08g26210, LOC_Os08g26270, LOC_Os08g26280, LOC_Os08g26310, LOC_Os08g26460, LOC_Os08g26470, LOC_Os08g26490, LOC_Os08g26544, LOC_Os08g26680, LOC_Os08g26740, LOC_Os08g26800, LOC_Os08g26810, LOC_Os08g26860, LOC_Os08g26920, LOC_Os08g26960, LOC_Os08g27050, LOC_Os08g27060, LOC_Os08g27070, LOC_Os08g27090, LOC_Os08g27100, LOC_Os08g27220, LOC_Os08g27230,
LOC_Os08g27240, LOC_Os08g27260, LOC_Os08g27290, LOC_Os08g27330, LOC_Os08g27370, LOC_Os08g27390, LOC_Os08g27410, LOC_Os08g27440, LOC_Os08g27490, LOC_Os08g27500, LOC_Os08g27630, LOC_Os08g27660, LOC_Os08g27674, LOC_Os08g27676, LOC_Os08g27710, LOC_Os08g27720, LOC_Os08g27759, LOC_Os08g27824, LOC_Os08g27870, LOC_Os08g27970, LOC_Os08g28030, LOC_Os08g28050, LOC_Os08g28120, LOC_Os08g28180, LOC_Os08g28190,
LOC_Os08g28200, LOC_Os08g28300, LOC_Os08g28490, LOC_Os08g28510, LOC_Os08g28660, LOC_Os08g28690, LOC_Os08g28700, LOC_Os08g28710, LOC_Os08g28730, LOC_Os08g28740, LOC_Os08g28750, LOC_Os08g28780, LOC_Os08g28790, LOC_Os08g28810, LOC_Os08g28870, LOC_Os08g28880, LOC_Os08g28890, LOC_Os08g28930, LOC_Os08g28980, LOC_Os08g29150, LOC_Os08g29160, LOC_Os08g29180, LOC_Os08g29300, LOC_Os08g29320, LOC_Os08g29340,
LOC_Os08g29350, LOC_Os08g29370, LOC_Os08g29390, LOC_Os08g29430, LOC_Os08g29460, LOC_Os08g29480, LOC_Os08g29490, LOC_Os08g29510, LOC_Os08g29520, LOC_Os08g29560, LOC_Os08g29650, LOC_Os08g29669, LOC_Os08g29680, LOC_Os08g29690, LOC_Os08g29740, LOC_Os08g29790, LOC_Os08g29900, LOC_Os08g29950, LOC_Os08g29970, LOC_Os08g30040, LOC_Os08g30090, LOC_Os08g30180, LOC_Os08g30230, LOC_Os08g30240, LOC_Os08g30290,
LOC_Os08g30300, LOC_Os08g30360, LOC_Os08g30430, LOC_Os08g30460, LOC_Os08g30500, LOC_Os08g30560, LOC_Os08g30620, LOC_Os08g30634, LOC_Os08g30690, LOC_Os08g30730, LOC_Os08g30770, LOC_Os08g30780, LOC_Os08g30810, LOC_Os08g30830, LOC_Os08g30850, LOC_Os08g30870, LOC_Os08g30910, LOC_Os08g30930, LOC_Os08g30980, LOC_Os08g31000, LOC_Os08g31070, LOC_Os08g31080, LOC_Os08g31090, LOC_Os08g31110, LOC_Os08g31180,
LOC_Os08g31190, LOC_Os08g31200, LOC_Os08g31210, LOC_Os08g31260, LOC_Os08g31270, LOC_Os08g31280, LOC_Os08g31300, LOC_Os08g31360, LOC_Os08g31390, LOC_Os08g31430, LOC_Os08g31450, LOC_Os08g31460, LOC_Os08g31480, LOC_Os08g31520, LOC_Os08g31550, LOC_Os08g31560, LOC_Os08g31569, LOC_Os08g31590, LOC_Os08g31600, LOC_Os08g31649, LOC_Os08g31670, LOC_Os08g31690, LOC_Os08g31700, LOC_Os08g31720, LOC_Os08g31730,
LOC_Os08g31740, LOC_Os08g31769, LOC_Os08g31800, LOC_Os08g31810, LOC_Os08g31814, LOC_Os08g31820, LOC_Os08g31860, LOC_Os08g31880, LOC_Os08g31900, LOC_Os08g31930, LOC_Os08g31950, LOC_Os08g31970, LOC_Os08g31980, LOC_Os08g31990, LOC_Os08g32060, LOC_Os08g32090, LOC_Os08g32110, LOC_Os08g32130, LOC_Os08g32200, LOC_Os08g32220, LOC_Os08g32260, LOC_Os08g32290, LOC_Os08g32310, LOC_Os08g32330, LOC_Os08g32340,
LOC_Os08g32350, LOC_Os08g32360, LOC_Os08g32370, LOC_Os08g32380, LOC_Os08g32390, LOC_Os08g32400, LOC_Os08g32410, LOC_Os08g32420, LOC_Os08g32430, LOC_Os08g32520, LOC_Os08g32540, LOC_Os08g32550, LOC_Os08g32560, LOC_Os08g32570, LOC_Os08g32600, LOC_Os08g32610, LOC_Os08g32690, LOC_Os08g32710, LOC_Os08g32720, LOC_Os08g32750, LOC_Os08g32780, LOC_Os08g32800, LOC_Os08g32820, LOC_Os08g32840, LOC_Os08g32850,
LOC_Os08g32900, LOC_Os08g32940, LOC_Os08g32980, LOC_Os08g32990, LOC_Os08g33000, LOC_Os08g33010, LOC_Os08g33030, LOC_Os08g33090, LOC_Os08g33100, LOC_Os08g33120, LOC_Os08g33140, LOC_Os08g33154, LOC_Os08g33190, LOC_Os08g33300, LOC_Os08g33370, LOC_Os08g33400, LOC_Os08g33440, LOC_Os08g33460, LOC_Os08g33470, LOC_Os08g33530, LOC_Os08g33540, LOC_Os08g33620, LOC_Os08g33630, LOC_Os08g33650, LOC_Os08g33700,
LOC_Os08g33720, LOC_Os08g33730, LOC_Os08g33740, LOC_Os08g33800, LOC_Os08g33820, LOC_Os08g33880, LOC_Os08g33890, LOC_Os08g33900, LOC_Os08g33920, LOC_Os08g33940, LOC_Os08g33960, LOC_Os08g34040, LOC_Os08g34130, LOC_Os08g34150, LOC_Os08g34160, LOC_Os08g34240, LOC_Os08g34249, LOC_Os08g34258, LOC_Os08g34270, LOC_Os08g34290, LOC_Os08g34300, LOC_Os08g34310, LOC_Os08g34330, LOC_Os08g34340, LOC_Os08g34370,
LOC_Os08g34510, LOC_Os08g34620, LOC_Os08g34640, LOC_Os08g34680, LOC_Os08g34690, LOC_Os08g34710, LOC_Os08g34730, LOC_Os08g34740, LOC_Os08g34750, LOC_Os08g34760, LOC_Os08g34790, LOC_Os08g34830, LOC_Os08g34840, LOC_Os08g34850, LOC_Os08g34890, LOC_Os08g34910, LOC_Os08g34940, LOC_Os08g34960, LOC_Os08g34990, LOC_Os08g35050, LOC_Os08g35060, LOC_Os08g35090, LOC_Os08g35130, LOC_Os08g35140, LOC_Os08g35150,
LOC_Os08g35180, LOC_Os08g35240, LOC_Os08g35340, LOC_Os08g35410, LOC_Os08g35460, LOC_Os08g35490, LOC_Os08g35510, LOC_Os08g35530, LOC_Os08g35550, LOC_Os08g35700, LOC_Os08g35750, LOC_Os08g35760, LOC_Os08g35790, LOC_Os08g35800, LOC_Os08g35830, LOC_Os08g35850, LOC_Os08g35870, LOC_Os08g35880, LOC_Os08g35900, LOC_Os08g35920, LOC_Os08g35930, LOC_Os08g35948, LOC_Os08g35960, LOC_Os08g35970, LOC_Os08g35980,
LOC_Os08g36050, LOC_Os08g36060, LOC_Os08g36090, LOC_Os08g36230, LOC_Os08g36240, LOC_Os08g36270, LOC_Os08g36350, LOC_Os08g36410, LOC_Os08g36550, LOC_Os08g36570, LOC_Os08g36580, LOC_Os08g36600, LOC_Os08g36660, LOC_Os08g36690, LOC_Os08g36700, LOC_Os08g36750, LOC_Os08g36774, LOC_Os08g36790, LOC_Os08g36800, LOC_Os08g36810, LOC_Os08g36840, LOC_Os08g36870, LOC_Os08g36960, LOC_Os08g36994, LOC_Os08g37020,
LOC_Os08g37050, LOC_Os08g37070, LOC_Os08g37080, LOC_Os08g37090, LOC_Os08g37104, LOC_Os08g37140, LOC_Os08g37240, LOC_Os08g37250, LOC_Os08g37280, LOC_Os08g37290, LOC_Os08g37310, LOC_Os08g37320, LOC_Os08g37340, LOC_Os08g37345, LOC_Os08g37380, LOC_Os08g37410, LOC_Os08g37550, LOC_Os08g37560, LOC_Os08g37590, LOC_Os08g37605, LOC_Os08g37630, LOC_Os08g37720, LOC_Os08g37750, LOC_Os08g37800, LOC_Os08g37810,
LOC_Os08g37820, LOC_Os08g37920, LOC_Os08g37940, LOC_Os08g37950, LOC_Os08g37960, LOC_Os08g38000, LOC_Os08g38110, LOC_Os08g38160, LOC_Os08g38190, LOC_Os08g38250, LOC_Os08g38280, LOC_Os08g38289, LOC_Os08g38330, LOC_Os08g38350, LOC_Os08g38380, LOC_Os08g38420, LOC_Os08g38490, LOC_Os08g38500, LOC_Os08g38510, LOC_Os08g38520, LOC_Os08g38570, LOC_Os08g38610, LOC_Os08g38640, LOC_Os08g38660, LOC_Os08g38670,
LOC_Os08g38680, LOC_Os08g38690, LOC_Os08g38720, LOC_Os08g38730, LOC_Os08g38790, LOC_Os08g38910, LOC_Os08g38950, LOC_Os08g39000, LOC_Os08g39030, LOC_Os08g39050, LOC_Os08g39060, LOC_Os08g39070, LOC_Os08g39130, LOC_Os08g39170, LOC_Os08g39174, LOC_Os08g39200, LOC_Os08g39210, LOC_Os08g39230, LOC_Os08g39260, LOC_Os08g39340, LOC_Os08g39360, LOC_Os08g39380, LOC_Os08g39420, LOC_Os08g39440, LOC_Os08g39470,
LOC_Os08g39480, LOC_Os08g39490, LOC_Os08g39500, LOC_Os08g39560, LOC_Os08g39600, LOC_Os08g39650, LOC_Os08g39670, LOC_Os08g39680, LOC_Os08g39810, LOC_Os08g39820, LOC_Os08g39830, LOC_Os08g39880, LOC_Os08g39890, LOC_Os08g39900, LOC_Os08g39910, LOC_Os08g39960, LOC_Os08g39970, LOC_Os08g40000, LOC_Os08g40010, LOC_Os08g40020, LOC_Os08g40030, LOC_Os08g40070, LOC_Os08g40100, LOC_Os08g40110, LOC_Os08g40140,
LOC_Os08g40170, LOC_Os08g40180, LOC_Os08g40190, LOC_Os08g40200, LOC_Os08g40210, LOC_Os08g40230, LOC_Os08g40240, LOC_Os08g40250, LOC_Os08g40260, LOC_Os08g40350, LOC_Os08g40410, LOC_Os08g40555, LOC_Os08g40570, LOC_Os08g40580, LOC_Os08g40610, LOC_Os08g40615, LOC_Os08g40630, LOC_Os08g40670, LOC_Os08g40720, LOC_Os08g40750, LOC_Os08g40770, LOC_Os08g40780, LOC_Os08g40810, LOC_Os08g40860, LOC_Os08g40890,
LOC_Os08g40960, LOC_Os08g40980, LOC_Os08g41000, LOC_Os08g41040, LOC_Os08g41110, LOC_Os08g41240, LOC_Os08g41250, LOC_Os08g41300, LOC_Os08g41320, LOC_Os08g41350, LOC_Os08g41370, LOC_Os08g41380, LOC_Os08g41410, LOC_Os08g41420, LOC_Os08g41430, LOC_Os08g41480, LOC_Os08g41540, LOC_Os08g41590, LOC_Os08g41600, LOC_Os08g41630, LOC_Os08g41690, LOC_Os08g41710, LOC_Os08g41730, LOC_Os08g41740, LOC_Os08g41770,
LOC_Os08g41790, LOC_Os08g41810, LOC_Os08g41840, LOC_Os08g41860, LOC_Os08g41910, LOC_Os08g41920, LOC_Os08g41930, LOC_Os08g41940, LOC_Os08g41980, LOC_Os08g42010, LOC_Os08g42020, LOC_Os08g42050, LOC_Os08g42110, LOC_Os08g42140, LOC_Os08g42150, LOC_Os08g42170, LOC_Os08g42240, LOC_Os08g42380, LOC_Os08g42390, LOC_Os08g42410, LOC_Os08g42430, LOC_Os08g42460, LOC_Os08g42510, LOC_Os08g42540, LOC_Os08g42550,
LOC_Os08g42650, LOC_Os08g42680, LOC_Os08g42690, LOC_Os08g42700, LOC_Os08g42760, LOC_Os08g42770, LOC_Os08g42780, LOC_Os08g42800, LOC_Os08g42820, LOC_Os08g42890, LOC_Os08g42910, LOC_Os08g42920, LOC_Os08g42950, LOC_Os08g43000, LOC_Os08g43040, LOC_Os08g43090, LOC_Os08g43100, LOC_Os08g43120, LOC_Os08g43150, LOC_Os08g43200, LOC_Os08g43210, LOC_Os08g43220, LOC_Os08g43300, LOC_Os08g43310, LOC_Os08g43320,
LOC_Os08g43360, LOC_Os08g43380, LOC_Os08g43410, LOC_Os08g43430, LOC_Os08g43470, LOC_Os08g43550, LOC_Os08g43590, LOC_Os08g43600, LOC_Os08g43630, LOC_Os08g43640, LOC_Os08g43730, LOC_Os08g43850, LOC_Os08g44015, LOC_Os08g44030, LOC_Os08g44040, LOC_Os08g44060, LOC_Os08g44080, LOC_Os08g44124, LOC_Os08g44150, LOC_Os08g44170, LOC_Os08g44180, LOC_Os08g44190, LOC_Os08g44210, LOC_Os08g44220, LOC_Os08g44240,
LOC_Os08g44280, LOC_Os08g44300, LOC_Os08g44310, LOC_Os08g44330, LOC_Os08g44380, LOC_Os08g44410, LOC_Os08g44420, LOC_Os08g44440, LOC_Os08g44450, LOC_Os08g44480, LOC_Os08g44520, LOC_Os08g44540, LOC_Os08g44560, LOC_Os08g44610, LOC_Os08g44650, LOC_Os08g44660, LOC_Os08g44740, LOC_Os08g44780, LOC_Os08g44960, LOC_Os08g44980, LOC_Os08g45000, LOC_Os08g45010, LOC_Os08g45040, LOC_Os08g45050, LOC_Os08g45080,
LOC_Os08g45090, LOC_Os08g45120, LOC_Os08g45130, LOC_Os08g45140, LOC_Os08g45230, LOC_Os08g45270, LOC_Os09g01020, LOC_Os09g01050, LOC_Os09g01090, LOC_Os09g01160, LOC_Os09g01180, LOC_Os09g01210, LOC_Os09g01280, LOC_Os09g01320, LOC_Os09g01360, LOC_Os09g01410, LOC_Os09g01420, LOC_Os09g01490, LOC_Os09g01500, LOC_Os09g01580, LOC_Os09g01600, LOC_Os09g01610, LOC_Os09g01620, LOC_Os09g01660, LOC_Os09g01670
